Siroheme biosynthesis in Xylanibacillus composti

Class: Porphyrin-containing compound metabolism. Proteins placed by automatic annotation (unreviewed entries).

Sub-pathway: sirohydrochlorin from precorrin-2
Step 1 of 1: precorrin-2 dehydrogenase (EC 1.3.1.76). Genes: XYCOK13_30230 (A0A8J4H3I5)
  precorrin-2 + NAD(+) = sirohydrochlorin + NADH + 2 H(+) [RHEA:15613]
